Organism: Luteimicrobium subarcticum. Proteins placed by automatic annotation (unreviewed entries).

Sub-pathway: N(2)-acetyl-L-ornithine from L-glutamate
Step 1 of 4: amino-acid N-acetyltransferase (EC 2.3.1.1); glutamate N-acetyltransferase (EC 2.3.1.35). Genes: argJ (CLV34_0132, A0A2M8WTV6)
  L-glutamate + acetyl-CoA = N-acetyl-L-glutamate + CoA + H(+) [RHEA:24292]
  N(2)-acetyl-L-ornithine + L-glutamate = N-acetyl-L-glutamate + L-ornithine [RHEA:15349]
Step 2 of 4: acetylglutamate kinase (EC 2.7.2.8). Genes: argB (CLV34_0131, A0A2M8WTM3)
  N-acetyl-L-glutamate + ATP = N-acetyl-L-glutamyl 5-phosphate + ADP [RHEA:14629]
Step 3 of 4: N-acetyl-gamma-glutamyl-phosphate reductase (EC 1.2.1.38). Genes: argC (CLV34_0133, A0A2M8WTM8)
  N-acetyl-L-glutamate 5-semialdehyde + phosphate + NADP(+) = N-acetyl-L-glutamyl 5-phosphate + NADPH + H(+) [RHEA:21588]
Step 4 of 4: acetylornithine transaminase (EC 2.6.1.11). Genes: argD (CLV34_0130, A0A2M8WTS8)
  N(2)-acetyl-L-ornithine + 2-oxoglutarate = N-acetyl-L-glutamate 5-semialdehyde + L-glutamate [RHEA:18049]

Sub-pathway: carbamoyl phosphate from bicarbonate
Step 1 of 1: carbamoyl-phosphate synthase (glutamine-hydrolyzing) (EC 6.3.5.5). Genes: carA (CLV34_2790, A0A2M8W3V3)
  hydrogencarbonate + L-glutamine + 2 ATP + H2O = carbamoyl phosphate + L-glutamate + 2 ADP + phosphate + 2 H(+) [RHEA:18633]
  L-glutamine + H2O = L-glutamate + NH4(+) [RHEA:15889]
Step 1 of 1: carbamoyl-phosphate synthase (glutamine-hydrolyzing) (EC 6.3.5.5); carbamoyl-phosphate synthase (ammonia) (EC 6.3.4.16). Genes: carB (CLV34_2789, A0A2M8W3U3)
  hydrogencarbonate + L-glutamine + 2 ATP + H2O = carbamoyl phosphate + L-glutamate + 2 ADP + phosphate + 2 H(+) [RHEA:18633]
  hydrogencarbonate + NH4(+) + 2 ATP = carbamoyl phosphate + 2 ADP + phosphate + 2 H(+) [RHEA:18029]

Sub-pathway: L-arginine from L-ornithine and carbamoyl phosphate
Step 2 of 3: argininosuccinate synthase (EC 6.3.4.5). Genes: argG (CLV34_0127, A0A2M8WTK5)
  L-citrulline + L-aspartate + ATP = 2-(N(omega)-L-arginino)succinate + AMP + diphosphate + H(+) [RHEA:10932]
Step 3 of 3: argininosuccinate lyase (EC 4.3.2.1). Genes: argH (CLV34_0126, A0A2M8WTM5)
  2-(N(omega)-L-arginino)succinate = fumarate + L-arginine [RHEA:24020]

Not placed at a step:
Other members. Genes: argR (CLV34_0128, A0A2M8WTL4)

Pathway: L-arginine biosynthesis (amino-acid biosynthesis) in Luteimicrobium subarcticum.
